Lipoprotein biosynthesis (diacylglyceryl transfer) in Loigolactobacillus backii

Class: Protein modification. Proteins placed by automatic annotation (unreviewed entries).

Member: phosphatidylglycerol--prolipoprotein diacylglyceryl transferase (EC 2.5.1.145). Genes: lgt (AYR53_11365, A0A192H3C9)
  L-cysteinyl-[prolipoprotein] + a 1,2-diacyl-sn-glycero-3-phospho-(1'-sn-glycerol) = an S-1,2-diacyl-sn-glyceryl-L-cysteinyl-[prolipoprotein] + sn-glycerol 1-phosphate + H(+) [RHEA:56712]
